Organism: Trochodendron aralioides
Source: MapMan bin assignment (PLAZA 5.0)

Chromatin condensation (14):
TAR362G0889, TAR370G0006, TAR374G0610, TAR375G0513, TAR376G0399, TAR381G0539, TAR624G0007, TAR624G0487, TAR624G0737, TAR626G1388, TAR633G0051, TAR633G1027, TAR633G1694, TAR636G3632

Chromosome segregation (31):
TAR375G0671, TAR624G1305, TAR365G0224, TAR627G0421, TAR362G0897, TAR624G0729, TAR209G0008, TAR627G0533, TAR375G1088, TAR624G1194, TAR625G1215, TAR626G1756, TAR374G0326, TAR623G0639, TAR626G1210, TAR629G3457, TAR626G1474, TAR629G2008, TAR371G0263, TAR628G0514, TAR636G2332, TAR626G1801, TAR383G0472, TAR629G0047, TAR633G0121,
TAR383G0313, TAR627G0354, TAR629G3522, TAR623G1256, TAR374G1024, TAR636G2987

Metaphase to anaphase transition (36):
TAR101G0001, TAR105G0001, TAR105G0002, TAR365G0996, TAR369G0180, TAR369G0222, TAR369G0268, TAR369G0624, TAR374G0793, TAR374G1007, TAR374G1062, TAR383G0497, TAR467G0001, TAR469G0001, TAR495G0001, TAR543G0002, TAR622G0075, TAR622G0649, TAR623G0465, TAR623G0495, TAR623G1566, TAR626G0095, TAR626G0166, TAR626G1939, TAR629G0114,
TAR629G0310, TAR629G0409, TAR629G1062, TAR629G1372, TAR629G1500, TAR629G2270, TAR629G2352, TAR629G2604, TAR629G3402, TAR633G0309, TAR633G2512

Sister chromatid separation (59):
TAR636G0158, TAR636G3505, TAR626G0244, TAR376G1068, TAR629G1273, TAR381G0620, TAR376G0356, TAR381G1687, TAR374G0819, TAR383G0993, TAR004G0003, TAR625G0713, TAR357G0004, TAR371G1006, TAR626G1146, TAR365G0927, TAR625G0515, TAR626G1654, TAR410G0002, TAR626G0071, TAR636G1427, TAR629G3109, TAR626G1483, TAR628G0644, TAR629G0495,
TAR624G0538, TAR371G0557, TAR622G1234, TAR624G0718, TAR381G1514, TAR622G0469, TAR623G0246, TAR362G0045, TAR369G0765, TAR375G0350, TAR376G0271, TAR633G0282, TAR633G0364, TAR636G1975, TAR625G0897, TAR381G0759, TAR633G2358, TAR629G1584, TAR636G2893, TAR375G0299, TAR633G0070, TAR622G1443, TAR636G2586, TAR365G1219, TAR625G0860,
TAR369G0656, TAR633G2734, TAR628G1237, TAR381G0570, TAR362G0337, TAR369G0776, TAR628G1041, TAR636G1205, TAR628G1016

Meiotic recombination (77):
TAR628G1416 TAR636G1724 TAR633G2366 TAR375G0317 TAR629G3222 TAR636G0096 TAR624G1231 TAR628G0341 TAR629G0903 TAR365G0557 TAR629G3355 TAR636G0087 TAR375G0714 TAR624G0651 TAR628G1246 TAR636G1108 TAR475G0007 TAR375G0818 TAR381G1645 TAR628G0719 TAR626G0126 TAR629G0759 TAR625G1447 TAR629G0056 TAR636G0634
TAR626G0261 TAR365G0925 TAR362G1154 TAR362G0451 TAR626G1328 TAR365G0304 TAR365G0018 TAR629G2415 TAR728G0001 TAR371G1183 TAR622G0653 TAR362G1182 TAR623G0341 TAR626G0658 TAR629G1006 TAR636G3118 TAR371G0619 TAR374G1125 TAR628G0803 TAR626G0465 TAR374G1082 TAR376G0522 TAR629G1122 TAR628G0231 TAR629G2292
TAR626G1158 TAR375G0141 TAR626G0535 TAR629G3051 TAR629G1839 TAR622G0049 TAR629G0717 TAR369G0714 TAR628G1426 TAR629G1913 TAR371G0671 TAR376G0024 TAR622G1117 TAR371G0588 TAR375G1100 TAR371G0523 TAR629G1891 TAR624G0400 TAR622G0568 TAR383G0981 TAR633G0291 TAR367G0001 TAR633G1737 TAR375G0876 TAR365G0379
TAR626G0282 TAR625G0361

MapMan bin: Cell cycle organisation > mitosis and meiosis
Identifier: 13.3
Parent bin: Cell cycle organisation
Child terms with annotated genes: Cell cycle organisation > mitosis and meiosis > chromatin condensation (14); Cell cycle organisation > mitosis and meiosis > chromosome segregation (31); Cell cycle organisation > mitosis and meiosis > metaphase to anaphase transition (36); Cell cycle organisation > mitosis and meiosis > sister chromatid separation (59); Cell cycle organisation > mitosis and meiosis > meiotic recombination (77)
